Malonyl-CoA biosynthesis in Marinicella litoralis

Class: Lipid metabolism. Proteins placed by automatic annotation (unreviewed entries).

Sub-pathway: malonyl-CoA from acetyl-CoA
Step 1 of 1: biotin carboxylase (EC 6.3.4.14). Genes: C8D91_0173 (A0A4R6XZT1)
  N(6)-biotinyl-L-lysyl-[protein] + hydrogencarbonate + ATP = N(6)-carboxybiotinyl-L-lysyl-[protein] + ADP + phosphate + H(+) [RHEA:13501]
Step 1 of 1: acetyl-CoA carboxytransferase (EC 2.1.3.15). Genes: accA (C8D91_1310, A0A4R6XXA4), accD (C8D91_0982, A0A4V3DIK4)
  N(6)-carboxybiotinyl-L-lysyl-[protein] + acetyl-CoA = N(6)-biotinyl-L-lysyl-[protein] + malonyl-CoA [RHEA:54728]
